Methylglyoxal degradation in Persicimonas caeni

Class: Secondary metabolite metabolism. Proteins placed by automatic annotation (unreviewed entries).

Sub-pathway: (R)-lactate from methylglyoxal
Step 2 of 2: hydroxyacylglutathione hydrolase (EC 3.1.2.6). Genes: gloB (FIV42_02730, A0A4Y6PN17)
  an S-(2-hydroxyacyl)glutathione + H2O = a 2-hydroxy carboxylate + glutathione + H(+) [RHEA:21864]

Not placed at a step:
Other members. Genes: gloA (FIV42_25040, A0A4Y6Q072)
